XMP biosynthesis via de novo pathway in Hyunsoonleella flava

Class: Purine metabolism. Proteins placed by automatic annotation (unreviewed entries).

Sub-pathway: XMP from IMP
Step 1 of 1: IMP dehydrogenase (EC 1.1.1.205). Genes: guaB (EYD45_05555, A0A4Q9FKC7)
  IMP + NAD(+) + H2O = XMP + NADH + H(+) [RHEA:11708]
